# Clade-specific metabolism > Brassicaceae > glucosinolate biosynthesis > secondary modifications > benzoyl-CoA ligase (BZO1)

Organism: Phyllostachys edulis
Source: MapMan bin assignment (PLAZA 5.0)

Genes assigned to this bin (4):
- PH02Gene00842
- PH02Gene09288
- PH02Gene20522
- PH02Gene30316

Identifier: 30.1.1.10.5
Parent bin: Clade-specific metabolism > Brassicaceae > glucosinolate biosynthesis > secondary modifications
